# Carbon fixation pathways in prokaryotes - Methylomonas rapida
KEGG pathway mrp00720
Organism: Methylomonas rapida (Prokaryotes > Bacteria > other Gammaproteobacteria > Methylomonas)
Projected from a reference pathway through KEGG orthologs, so not all of it need apply to this organism.
Only part of this genome's gene assignments is listed here.
Class: Metabolism > Energy metabolism

Carbon fixation is an important pathway for autotrophs living in various environments. Plants and cyanobacteria fix CO2 as organic compounds using solar energy mainly by the reductive pentose phosphate cycle (also called Calvin cycle, Calvin-Benson cycle, or Calvin-Benson-Bassham cycle). There are, at least, five additional carbon fixation pathways known to exist in autotrophic bacteria and archaea, which differ in reducing compounds, energy source, and oxygen sensitivity of enzymes. (i) The reductive citric acid cycle (Arnon-Buchanan cycle) is found in microaerophiles and anaerobes, such as green sulfur bacteria. In one complete turn of this cycle, four molecules of CO2 are fixed by the enzymes that are sensitive to oxygen, resulting in the production of one molecule of oxaloacetate, which is itself an intermediate of the cycle. (ii) The reductive acetyl-CoA pathway (Wood-Ljungdahl pathway) is found in strictly anaerobic bacteria and archaea (Proteobacteria, Planctomycetes, Spirochaetes, and Euryarchaeota), some of which are methane-forming. A bifunctional enzyme, carbon monoxide dehydrogenase/acetyl-CoA synthase, catalyzes the reactions from CO2 to CO and from CO2 to a methyl group, and then to generate acetyl-CoA. (iii) The 3-hydroxypropionate bicycle is found in some green non-sulphur bacteria of the family Chloroflexaceae. In one complete turn of this bicycle, three molecules of bicarbonate are converted into one molecule of pyruvate. In addition, this bicycle provides the secondary benefit of useful intermediates for biosynthesis: acetyl-CoA, glyoxylate, and succinyl-CoA. (iv) The hydroxypropionate-hydroxybutyrate cycle is found in aerobic Crenarchaeota, Acidianus, Metallosphaera, and Sulfolobales. Some of the intermediates and the carboxylation reactions are the same as in the 3-hydroxypropionate bicycle. One complete turn of this cycle generates two molecules of acetyl-CoA, one of which is reutilized in the the cycle and the other is removed for cell material biosynthesis. (v) The dicarboxylate-hydroxybutyrate cycle was named after its intermediates: succinate (a kind of dicarboxylate) and hydroxybutyrate. This cycle has been found only in Ignicoccus hospitals, a strictly anaerobic hyperthermophilic archaea. Recent genome study suggests that this cycle may exist in Desulfurococcales (to which Ignicoccus belongs) and Thermoproteales (a taxon close to the origin of archaea). The first half of the cycle, from acetyl-CoA to succinate-CoA, corresponds to the reductive citric acid cycle and the latter half of the cycle, from succinate-CoA to two molecules of acetyl-CoA, corresponds to the hydroxypropionate-hydroxybutyrate cycle.

Phosphate acetyltransferase-acetate kinase pathway, acetyl-CoA => acetate (module M00579, complete in this genome):
Step 1: Acetyl-CoA <=> Acetyl phosphate. Acetyl-CoA + Orthophosphate <=> CoA + Acetyl phosphate (R00230, EC 2.3.1.8). Catalysed by phosphate acetyltransferase: pta (NM686_004765).
Step 2: Acetyl phosphate <=> Acetate. ATP + Acetate <=> ADP + Acetyl phosphate (R00315, EC 2.7.2.1). Catalysed by acetate kinase: NM686_004750.

Reductive citrate cycle (Arnon-Buchanan cycle) (module M00173, partly present):
Step 1: Acetyl-CoA => Pyruvate. 2 Reduced ferredoxin + Acetyl-CoA + CO2 + 2 H+ <=> 2 Oxidized ferredoxin + Pyruvate + CoA (R01196, EC 1.2.7.1). Catalysed by pyruvate-ferredoxin/flavodoxin oxidoreductase: nifJ (NM686_009975). Alternatively: Pyruvate + CoA + Oxidized flavodoxin <=> Acetyl-CoA + CO2 + Reduced flavodoxin (R10866, EC 1.2.8.1). Catalysed by pyruvate-ferredoxin/flavodoxin oxidoreductase: nifJ.
Step 2: Pyruvate => Phosphoenolpyruvate. ATP + Pyruvate + H2O <=> AMP + Phosphoenolpyruvate + Orthophosphate (R00199, EC 2.7.9.2). Catalysed by pyruvate, water dikinase: ppsA (NM686_004740). Alternatively: ATP + Pyruvate + Orthophosphate <=> AMP + Phosphoenolpyruvate + Diphosphate (R00206, EC 2.7.9.1). Catalysed by pyruvate, orthophosphate dikinase: ppdK (NM686_008985).
Step 3: Phosphoenolpyruvate => Oxaloacetate. Orthophosphate + Oxaloacetate <=> H2O + Phosphoenolpyruvate + CO2 (R00345, EC 4.1.1.31). Catalysed by phosphoenolpyruvate carboxylase: ppc (NM686_009595).
Step 4: Oxaloacetate => (S)-Malate. (S)-Malate + NAD+ <=> Oxaloacetate + NADH + H+ (R00342, EC 1.1.1.37). Catalysed by malate dehydrogenase: NM686_010325.
Step 5: (S)-Malate <=> Fumarate. (S)-Malate <=> Fumarate + H2O (R01082, EC 4.2.1.2). Catalysed by fumarate hydratase, class I: NM686_021685.
Step 6: Fumarate <=> Succinate. Quinone + Succinate <=> Hydroquinone + Fumarate (R02164, EC 1.3.5.1). Catalysed by succinate dehydrogenase flavoprotein subunit: sdhA (NM686_012170); succinate dehydrogenase iron-sulfur subunit: NM686_012165; succinate dehydrogenase cytochrome b subunit: sdhC (NM686_012180).
Step 7: Succinate => Succinyl-CoA. ATP + Succinate + CoA <=> ADP + Orthophosphate + Succinyl-CoA (R00405, EC 6.2.1.5). Catalysed by succinyl-CoA synthetase alpha subunit: sucD (NM686_018690); succinyl-CoA synthetase beta subunit: sucC (NM686_018685).
Step 8: Succinyl-CoA => 2-Oxoglutarate. Reaction R01197.
Step 9: 2-Oxoglutarate => Isocitrate. Isocitrate + NADP+ <=> 2-Oxoglutarate + CO2 + NADPH + H+ (R00267, EC 1.1.1.42). Catalysed by isocitrate dehydrogenase: NM686_000865.
Step 10: Isocitrate => cis-Aconitate. Isocitrate <=> cis-Aconitate + H2O (R01900, EC 4.2.1.3). Catalysed by aconitate hydratase 2 / 2-methylisocitrate dehydratase: acnB (NM686_012090).
Step 11: cis-Aconitate => Citrate. Citrate <=> cis-Aconitate + H2O (R01325, EC 4.2.1.3). Catalysed by aconitate hydratase 2 / 2-methylisocitrate dehydratase: acnB.
Step 12: Citrate => (3S)-Citryl-CoA. Reaction R01322.
Step 13: (3S)-Citryl-CoA => Oxaloacetate + Acetyl-CoA. Reaction R00354.

Further reactions:
Acetyl-CoA => Malonyl-CoA. ATP + Acetyl-CoA + HCO3- <=> ADP + Orthophosphate + Malonyl-CoA (R00742, EC 6.4.1.2). Catalysed by acetyl-CoA carboxylase, biotin carboxylase subunit: accC (NM686_016975); acetyl-CoA carboxylase carboxyl transferase subunit alpha: accA (NM686_003665); acetyl-CoA carboxylase biotin carboxyl carrier protein: accB (NM686_016980).
L-Malyl-CoA <=> Acetyl-CoA + Glyoxylate (R00473, EC 4.1.3.24). Catalysed by malyl-CoA/(S)-citramalyl-CoA lyase: NM686_005355.
Propanoyl-CoA => L-erythro-3-Methylmalyl-CoA. Propanoyl-CoA + Glyoxylate <=> L-erythro-3-Methylmalyl-CoA (R00934, EC 4.1.3.24). Catalysed by malyl-CoA/(S)-citramalyl-CoA lyase: NM686_005355.
(3S)-Citramalyl-CoA <=> Acetyl-CoA + Pyruvate (R00237, EC 4.1.3.25). Catalysed by malyl-CoA/(S)-citramalyl-CoA lyase: NM686_005355.
Acetate => Acetyl-CoA. ATP + Acetate + CoA <=> AMP + Diphosphate + Acetyl-CoA (R00235, EC 6.2.1.1). Catalysed by acetyl-CoA synthetase: acs (NM686_010085).

Modules complete in this genome:
Phosphate acetyltransferase-acetate kinase pathway, acetyl-CoA => acetate (M00579)
